Pathway: Graft-versus-host disease - Chionomys nivalis (European snow vole)
KEGG pathway cnl05332
Organism: Chionomys nivalis (European snow vole) (Eukaryotes > Animals > Mammals > Rodents)
The steps and any description are KEGG's general ones. This genome's genes are matched to them by orthology.
Only part of this genome's gene assignments is listed here.
Class: Human Diseases > Immune disease

Genes
Tnf (130862300): tumor necrosis factor superfamily, member 2 [K03156]
Faslg (130875099): tumor necrosis factor ligand superfamily member 6 [K04389]
Il1b (130881861): interleukin 1 beta [K04519]
Il6 (130887863): interleukin 6 [K05405]
Il2 (130865728): interleukin 2 [K05429]
Cd28 (130869326): CD28 antigen [K06470]
Prf1 (130862256): perforin 1 [K07818]
